Organism: Petunia axillaris
Source: MapMan bin assignment (PLAZA 5.0)

Genes assigned to this bin (1):
- Peaxi162Scf00767g00611

MapMan bin: Redox homeostasis > ascorbate-based redox regulation > ascorbate metabolism > L-galactose biosynthesis pathway > L-galactono-1,4-lactone dehydrogenase (GLDH)
Identifier: 10.5.6.1.8
Parent bin: Redox homeostasis > ascorbate-based redox regulation > ascorbate metabolism > L-galactose biosynthesis pathway
